A KEGG organism pathway
Organism: Staphylococcus epidermidis RP62A (MRSE) (Prokaryotes > Bacteria > Bacilli > Staphylococcus)
Genes are placed on KEGG's reference pathway by orthology. The organism may not use every step.

[Interactions and regulation (reference wiring, genes placed by orthology)]
- agrD is linked to agrC via AIP-1/AIP-2/AIP-3.
- agrC activates agrA by phosphorylation.
- agrA induces expression of agrA, agrC, agrD, agrB, hld and SERP0736 [psmB] group (SERP0736 [psmB], SERP0737 [psmB], SERP0738 [psmB], SERP0739 [psmB], SERP2258 [psmB], SERP2400 [psmB]).
- luxS is linked to R-THMF (relation type not given).
- agrB is linked to agrC via GBAP.
- agrA induces expression of sspA.

[Genes]
- luxS (SERP1741): autoinducer-2 production protein LuxS [K07173; EC 4.4.1.21]
- SERP0871: host factor-I protein, putative [K03666]
- trpE (SERP0937): anthranilate synthase component I [K01657; EC 4.1.3.27]
- trpG (SERP0938): anthranilate synthase component II [K01658; EC 4.1.3.27]
- kdeP (SERP2490): DNA-binding response regulator KdeP [K07667]
- SERP0219: long chain fatty acid CoA ligase, putative [K01897; EC 6.2.1.3]
- ribD (SERP1328): riboflavin biosynthesis protein RibD [K11752; EC 3.5.4.26, 1.1.1.193]
- SERP0276: conserved hypothetical protein [K09936]
- agrD (SERP1491): accessory gene regulator protein D [K07800]
- agrB (SERP1490): accessory gene regulator protein B [K07813]
- agrC (SERP1492): accessory gene regulator protein C [K07706; EC 2.7.13.3]
- agrA (SERP1493): accessory gene regulator protein A [K07707]
- hld (SERP1489): delta-hemolysin [K11039]
- SERP0736: phenol soluble modulin beta 1 [K20337]
- SERP0737: phenol soluble modulin beta 1 [K20337]
- SERP0738: phenol soluble modulin beta 1 [K20337]
- SERP0739: phenol soluble modulin beta 1 [K20337]
- SERP2258: hemolysin, putative [K20337]
- SERP2400: phenol soluble modulin beta 1 [K20337]
- rot (SERP1322): repressor of toxins [K20338]
- oppA (SERP0574): oligopeptide ABC transporter, oligopeptide-binding protein [K15580]
- oppB (SERP0570): oligopeptide ABC transporter, permease protein [K15581]
- oppC (SERP0571): oligopeptide ABC transporter, permease protein [K15582]
- oppD (SERP0572): oligopeptide ABC transporter, ATP-binding protein OppD [K15583]
- oppF (SERP0573): oligopeptide ABC transporter, ATP-binding protein OppF [K10823]
- SERP1994: ABC transporter, substrate-binding protein [K02035]
- SERP0953: peptide ABC transporter, permease protein, putative [K02033]
- SERP0952: peptide ABC transporter, permease protein, putative [K02034]
- SERP0951: peptide ABC transporter, ATP-binding protein, putative [K02031]
- SERP0950: peptide ABC transporter, ATP-binding protein, putative [K02032]
- lacD (SERP1792): tagatose 1,6-diphosphate aldolase [K01635; EC 4.1.2.40]
- SERP1697: membrane protein, putative [K03217]
- SERP2021: membrane protein, putative [K03217]
- sspA (SERP1397): glutamyl endopeptidase precursor SspA [K01318; EC 3.4.21.19]
- SERP0618: ComK family protein [K02250]
- SERP1201: protein-export membrane protein SecDF [K12257]
- secE (SERP0176): preprotein translocase, SecE subunit [K03073]
- secG (SERP0448): preprotein translocase, SecG subunit [K03075]
- secY (SERP1811): preprotein translocase, SecY subunit [K03076]
- SERP2280: SecY/Sec61-alpha family protein [K03076]
- yajC (SERP1202): preprotein translocase, YajC subunit [K03210]
- secA (SERP0420): preprotein translocase, SecA subunit [K03070; EC 7.4.2.8]
- SERP2276: secA family protein [K03070; EC 7.4.2.8]
- ftsY (SERP0801): cell division protein FtsY [K03110]
- ffh (SERP0803): signal recognition particle protein [K03106; EC 3.6.5.4]
- hlb (SERP2544): beta-hemolysin [K01114; EC 3.1.4.3]

This pathway is Quorum sensing - Staphylococcus epidermidis RP62A (MRSE).
KEGG pathway ser02024
Class: Cellular Processes > Cellular community - prokaryotes
